Set: SULFUR_RELAY_SYSTEM
Species: Gossypium arboreum
Database: PlantGSEA
Description: ko04122 Sulfur relay system

Genes (5):
Cotton_A_01067, Cotton_A_10943, Cotton_A_12140, Cotton_A_17869, Cotton_A_29695
